Glycolysis in Cajanus cajan

Class: Carbohydrate degradation. Proteins placed by automatic annotation (unreviewed entries).

Sub-pathway: D-glyceraldehyde 3-phosphate and glycerone phosphate from D-glucose
Step 1 of 4: hexokinase (EC 2.7.1.1). Genes: KK1_023826 (A0A151TKA3)
  a D-hexose + ATP = a D-hexose 6-phosphate + ADP + H(+) [RHEA:22740]
  D-fructose + ATP = D-fructose 6-phosphate + ADP + H(+) [RHEA:16125]
Step 2 of 4: glucose-6-phosphate isomerase (EC 5.3.1.9). Genes: pgi (KK1_019183, A0A151TC03), pgi (KK1_009291, A0A151TSL9)
  alpha-D-glucose 6-phosphate = beta-D-fructose 6-phosphate [RHEA:11816]
Step 3 of 4: diphosphate--fructose-6-phosphate 1-phosphotransferase (EC 2.7.1.90). Genes: PFP-BETA (KK1_004575, A0A151SU15), KK1_017264 (A0A151T6P4)
  beta-D-fructose 6-phosphate + diphosphate = beta-D-fructose 1,6-bisphosphate + phosphate + H(+) [RHEA:13613]
Step 3 of 4: 6-phosphofructokinase (EC 2.7.1.11). Genes: KK1_000295 (A0A151SHC6), PFK (KK1_000460, A0A151SHN4), PFK (KK1_023119, A0A151T133), PFK (KK1_015884, A0A151T2V3), PFK (KK1_012599, A0A151TGX9), KK1_023843 (A0A151TKD8), PFK (KK1_009350, A0A151TST4)
  beta-D-fructose 6-phosphate + ATP = beta-D-fructose 1,6-bisphosphate + ADP + H(+) [RHEA:16109]
Step 4 of 4: fructose-bisphosphate aldolase (EC 4.1.2.13). Genes: KK1_023294 (A0A151T1E5), KK1_019547 (A0A151TD22), KK1_021898 (A0A151TMM9), KK1_010158 (A0A151TV39), KK1_006127 (A0A151U2K0), KK1_006458 (A0A151U396), KK1_007807 (A0A151U740)
  beta-D-fructose 1,6-bisphosphate = D-glyceraldehyde 3-phosphate + dihydroxyacetone phosphate [RHEA:14729]

Sub-pathway: pyruvate from D-glyceraldehyde 3-phosphate
Step 5 of 5: pyruvate kinase (EC 2.7.1.40). Genes: KK1_013358 (A0A151TJ29), KK1_010191 (A0A151TV77), KK1_006424 (A0A151U359), KK1_007314 (A0A151U5U0), KK1_007517 (A0A151U6B0), KK1_007950 (A0A151U7H4), KK1_020749 (A0A151UB50)
  pyruvate + ATP = phosphoenolpyruvate + ADP + H(+) [RHEA:18157]

Not placed at a step:
Other members. Genes: KK1_000309 (A0A151SHA5), KK1_015867 (A0A151T2X4), KK1_011440 (A0A151TDS3), PFP-ALPHA (KK1_011830, A0A151TEY0), KK1_021674 (A0A151TLZ3), KK1_010181 (A0A151TV65), KK1_006149 (A0A151U2G1), KK1_007563 (A0A151U6F4)
